MapMan bin: Photosynthesis > photophosphorylation > photosystem I > LHC-I complex > component LHCa3
Species: Ceratophyllum demersum
Database: MapMan bin assignment (PLAZA 5.0)
Identifier: 1.1.4.1.3
Parent bin: Photosynthesis > photophosphorylation > photosystem I > LHC-I complex

Genes assigned to this bin (1):
- CDE06G2288
